Organism: Punica granatum
Source: MapMan bin assignment (PLAZA 5.0)

Genes assigned to this bin (8):
PGR102G1109, PGR119G0535, PGR083G1041, PGR004G2288, PGR004G0651, PGR142G4272, PGR031G1156, PGR044G0143

MapMan bin: Cytoskeleton organisation > microfilament network > myosin microfilament-based motor protein activities > class XI myosin
Identifier: 20.2.4.1
Parent bin: Cytoskeleton organisation > microfilament network > myosin microfilament-based motor protein activities
